Organism: Arabidopsis thaliana
Source: MapMan bin assignment (Mercator4 X4, Ensembl Plants 39)

Genes assigned to this bin (2):
- VOZ2 (vascular plant one zinc finger protein 2)
- VOZ1 (vascular plant one zinc finger protein)

MapMan bin: RNA biosynthesis > transcriptional activation > VOZ transcription factor
Identifier: 15.7.38
Parent bin: RNA biosynthesis > transcriptional activation
